One subsystem of 1926283.3 (emmamglass/ProbioticsAndWomensHealth), a genome-scale metabolic model of Lachnoclostridium edouardi: 14 reactions and 22 genes.
The model file names no subsystems; reactions are grouped by the subsystem or pathway that their identifiers have in BiGG, VMH, KEGG or MetaCyc, so a group may be only a fragment of its pathway.
The model names genes by KEGG entries, such as ruj:E5Z56_01690. These are probably homologs, not this organism's own genes.

1. 4-Hydroxy-2-Oxopentanoate Pyruvate-Lyase (Acetaldehyde-Forming), EC 4.1.3.39
   Pyruvate + Acetaldehyde <-> 4-Hydroxy-2-oxovalerate  (cytosol)
   Genes: ruj:E5Z56_01690

2. Caffeoyl-CoA O-methyltransferase, EC 2.1.1.104
   Caffeoyl-CoA + S-Adenosyl-L-methionine <-> S-Adenosyl-homocysteine + Feruloyl-CoA + H+  (cytosol)
   Genes: bce:BC4378

3. Acetaldehyde Dehydrogenase (Acetylating), EC 1.2.1.10
   NAD + CoA + Acetaldehyde <-> NADH + Acetyl-CoA + H+  (cytosol)
   Genes: lacy:A4V08_17660

4. Succinyl-CoA:acetyl-CoA C-acyltransferase, EC 2.3.1.-, 2.3.1.16, 2.3.1.174
   Acetyl-CoA + Succinyl-CoA <-> 3-Oxoadipyl-CoA + CoA  (cytosol)

5. 3-Hydroxyadipyl-Coa Dehydrogenase, EC 1.1.1.157, 1.1.1.35
   (3S)-3-Hydroxyadipyl-CoA + NAD <-> 3-Oxoadipyl-CoA + NADH + H+  (cytosol)
   Genes: cbol:CGC65_23775

6. N-Benzoylglycine amidohydrolase, EC 3.5.1.32
   Hippurate + H2O <-> Glycine + Benzoate  (cytosol)
   Genes: alf:CFBP5473_01415 or pcaf:DSC91_006596 or rjg:CCGE525_33350

7. Phenylalanine Transaminase, EC 2.6.1.1, 2.6.1.5, 2.6.1.57
   L-Glutamate + Phenylpyruvate <-> 2-Oxoglutarate + L-Phenylalanine  (cytosol)
   Genes: csh:Closa_1262 or mdv:C5Q96_00430 or cso:CLS_03340

8. L-phenylalanine:oxygen oxidoreductase (decarboxylating), EC 1.11.1.21, 1.11.1.7, 1.13.12.9
   O2 + L-Phenylalanine -> H2O + CO2 + 2-Phenylacetamide  (cytosol)

9. 2-phenylacetamide amidohydrolase, EC 3.5.1.4
   2-Phenylacetamide + H2O + H+ <-> NH3 + PACT  (cytosol)
   Genes: vei:Veis_0353 or lagg:B0E33_10030 or csh:Closa_2302

10. Phenylacetate-Coa Ligase, EC 6.2.1.30
   ATP + CoA + PACT -> Phenylacetyl-CoA + PPi + AMP + 2 H+  (cytosol)
   Genes: lacy:A4V08_10555 or dalk:DSCA_28400 or dwd:DSCW_47150 or dov:DSCO28_35770 or cbol:CGC65_24680 or dba:Dbac_1405

11. R09840, EC 3.1.2.-
   H2O + Phenylacetyl-CoA -> 2-phenylacetate + CoA + H+  (cytosol)
   Genes: lacy:A4V08_10540

12. Phenylpropanoate:NAD+ delta2-oxidoreductase, EC 1.3.1.31
   (E)-Cinnamate + NADH + H+ <-> Phenylpropanoate + NAD  (cytosol)
   Genes: puf:UFO1_0119

13. 2-hydroxy-6-ketononotrienedioate hydrolase, EC 3.7.1.-, 3.7.1.14
   2-Hydroxy-6-ketononatrienedioate + H2O -> Oxopent-4-enoate + H+ + Fumarate  (cytosol)
   Genes: ndv:NDEV_1359

14. 2-Hydroxy-6-Oxonona-2,4-Diene-1,9-Dioate Succinylhydrolase, EC 3.7.1.-, 3.7.1.14
   2-Hydroxy-6-oxonona-2,4-diene-1,9-dioate + H2O -> Succinate + H+ + Oxopent-4-enoate  (cytosol)
   Genes: ndv:NDEV_1359

Subsystem: Phenylalanine metabolism